Organism: Novosphingopyxis iocasae PB63, genome GCF_014334095.1 (Alphaproteobacteria); 20 of 21 orthologous groups of one pathway present.

- RpsA, Ribosomal protein S1 (COG0539): H7X45_RS07035 (WP_187336783.1, 596 aa)
- RpsC, Ribosomal protein S3 (COG0092): H7X45_RS00590 (WP_187335657.1, 231 aa)
- RpsD, Ribosomal protein S4 or related protein (COG0522): H7X45_RS02315 (WP_187335957.1, 204 aa)
- RpsE, Ribosomal protein S5 (COG0098): H7X45_RS00645 (WP_232343565.1, 261 aa)
- RpsF, Ribosomal protein S6 (COG0360): H7X45_RS02655 (WP_187336018.1, 132 aa)
- RpsG, Ribosomal protein S7 (COG0049): H7X45_RS00540 (WP_187335648.1, 156 aa)
- RpsH, Ribosomal protein S8 (COG0096): H7X45_RS00630 (WP_022672847.1, 134 aa)
- RpsI, Ribosomal protein S9 (COG0103): H7X45_RS09605 (WP_187334675.1, 173 aa)
- RpsJ, Ribosomal protein S10 (COG0051): H7X45_RS00555 (WP_022672862.1, 103 aa)
- RpsK, Ribosomal protein S11 (COG0100): H7X45_RS00695 (WP_187335673.1, 129 aa)
- RpsL, Ribosomal protein S12 (COG0048): H7X45_RS00535 (WP_187335647.1, 123 aa)
- RpsM, Ribosomal protein S13 (COG0099): H7X45_RS00690 (WP_022672835.1, 122 aa)
- RpsN, Ribosomal protein S14 (COG0199): H7X45_RS00625 (WP_187335663.1, 101 aa)
- RpsO, Ribosomal protein S15P/S13E (COG0184): H7X45_RS01095 (WP_187335744.1, 89 aa)
- RpsP, Ribosomal protein S16 (COG0228): H7X45_RS02815 (WP_187336048.1, 151 aa)
- RpsQ, Ribosomal protein S17 (COG0186): H7X45_RS00605 (WP_187335659.1, 98 aa)
- RpsR, Ribosomal protein S18 (COG0238): H7X45_RS02650 (WP_187336017.1, 74 aa)
- RpsS, Ribosomal protein S19 (COG0185): H7X45_RS00580 (WP_187335655.1, 91 aa)
- RpsT, Ribosomal protein S20 (COG0268): H7X45_RS15155 (WP_187335562.1, 86 aa)
- RpsU, Ribosomal protein S21 (COG0828): H7X45_RS05595 (WP_187336532.1, 66 aa)
Not found in this genome: RpsB (COG0052)

Pathway or system: Ribosome 30S subunit.
